A KEGG organism pathway
Organism: Spiroplasma corruscae (Prokaryotes > Bacteria > Mycoplasmatota > Spiroplasma)
Projected from a reference pathway through KEGG orthologs, so not all of it need apply to this organism.

## Reactions
  Glycine <=> L-Serine. 5,10-Methylenetetrahydrofolate + Glycine + H2O <=> Tetrahydrofolate + L-Serine (R00945, EC 2.1.2.1). Catalysed by glycine hydroxymethyltransferase: glyA (SCORR_v1c06470).
  Dihydrolipoylprotein => Lipoylprotein. Dihydrolipoylprotein + NAD+ <=> Lipoylprotein + NADH + H+ (R03815, EC 1.8.1.4). Catalysed by dihydrolipoyl dehydrogenase: pdhD (SCORR_v1c04340).
  2-Phospho-D-glycerate <=> 3-Phospho-D-glycerate (R01518, EC 5.4.2.12). Catalysed by 2,3-bisphosphoglycerate-independent phosphoglycerate mutase: pgm (SCORR_v1c08840).

The pathway described above: Glycine, serine and threonine metabolism - Spiroplasma corruscae
KEGG pathway scou00260
Class: Metabolism > Amino acid metabolism
